Pathway: Bacterial secretion system - Actinomyces naeslundii
KEGG pathway ane03070
Organism: Actinomyces naeslundii (Prokaryotes > Bacteria > Actinomycetota > Actinomyces)
The steps and any description are KEGG's general ones. This genome's genes are matched to them by orthology.
Class: Environmental Information Processing > Membrane transport

Genes:
secD (ATCC27039_10380): protein translocase subunit SecD [K03072]
secF (ATCC27039_10370): protein-export membrane protein SecF [K03074]
secE (ATCC27039_01520): protein translocase subunit SecE [K03073]
ATCC27039_08990: hypothetical protein [K03075]
secY (ATCC27039_01890): protein translocase subunit SecY [K03076]
ATCC27039_10390: hypothetical protein [K03210]
ATCC27039_23580: membrane protein insertase YidC [K03217]
secA (ATCC27039_16010): protein translocase subunit SecA [K03070; EC 7.4.2.8]
ATCC27039_13230: hypothetical protein [K03110]
ffh (ATCC27039_13180): signal recognition particle protein [K03106; EC 3.6.5.4]
ATCC27039_09520: hypothetical protein [K03116]
tatC (ATCC27039_09510): Sec-independent protein translocase protein TatC [K03118]
